One subsystem of EMBL GEMs Halotalea alkalilenta IHB B 13600, a genome-scale metabolic model of Halotalea alkalilenta IHB B 13600: 7 reactions and 8 genes.
The model file names no subsystems; reactions are grouped by the subsystem or pathway that their identifiers have in BiGG, VMH, KEGG or MetaCyc, so a group may be only a fragment of its pathway.

1. Isocitrate lyase, EC 4.1.3.1
   Isocitrate → Glyoxylate + Succinate  (cytosol)
   Genes: WP_064124058.1

2. Malate synthase, EC 2.3.3.9
   Acetyl-CoA + Glyoxylate + H2O → Coenzyme A + H+ + L-Malate  (cytosol)
   Genes: WP_064121861.1

3. Malic enzyme (NAD), EC 1.1.1.39
   L-Malate + Nicotinamide adenine dinucleotide → CO2 + Nicotinamide adenine dinucleotide - reduced + Pyruvate  (cytosol)
   Genes: WP_064123400.1

4. Inorganic diphosphatase, EC 3.6.1.1
   H2O + Diphosphate → H+ + 2 Phosphate  (cytosol)
   Genes: WP_064121453.1 or WP_064122790.1 or WP_064123810.1

5. Inorganic triphosphatase, EC 3.6.1.25
   H2O + Inorganic triphosphate → H+ + Phosphate + Diphosphate  (cytosol)
   Genes: WP_064121453.1 or WP_064123810.1

6. Phosphoenolpyruvate carboxylase, EC 4.1.1.31
   CO2 + H2O + Phosphoenolpyruvate → H+ + Oxaloacetate + Phosphate  (cytosol)
   Genes: WP_064122902.1

7. Phosphoenolpyruvate carboxykinase, EC 4.1.1.49
   ATP + Oxaloacetate → ADP + CO2 + Phosphoenolpyruvate  (cytosol)
   Genes: WP_082890522.1

Subsystem: Anaplerotic Reactions